Pathway: Nucleotide excision repair - Castellaniella ginsengisoli
KEGG pathway cgin03420
Organism: Castellaniella ginsengisoli (Prokaryotes > Bacteria > Betaproteobacteria > Castellaniella)
Genes are placed on KEGG's reference pathway by orthology. The organism may not use every step.
Class: Genetic Information Processing > Replication and repair

Nucleotide excision repair (NER) is a mechanism to recognize and repair bulky DNA damage caused by compounds, environmental carcinogens, and exposure to UV-light. In humans hereditary defects in the NER pathway are linked to at least three diseases: xeroderma pigmentosum (XP), Cockayne syndrome (CS), and trichothiodystrophy (TTD). The repair of damaged DNA involves at least 30 polypeptides within two different sub-pathways of NER known as transcription-coupled repair (TCR-NER) and global genome repair (GGR-NER). TCR refers to the expedited repair of lesions located in the actively transcribed strand of genes by RNA polymerase II (RNAP II). In GGR-NER the first step of damage recognition involves XPC-hHR23B complex together with XPE complex (in prokaryotes, uvrAB complex). The following steps of GGR-NER and TCR-NER are similar.

Genes:
  mfd (ABRZ00_02255): (GenBank) transcription-repair coupling factor [K03723; EC 5.6.2.4]
  uvrA (ABRZ00_04555): (GenBank) excinuclease ABC subunit UvrA [K03701]
  uvrA (ABRZ00_08915): (GenBank) excinuclease ABC subunit UvrA [K03701]
  uvrB (ABRZ00_11295): (GenBank) excinuclease ABC subunit UvrB [K03702]
  uvrC (ABRZ00_00905): (GenBank) excinuclease ABC subunit UvrC [K03703]
  ABRZ00_11135: UvrD-helicase domain-containing protein [K03657; EC 5.6.2.4]
  polA (ABRZ00_09970): (GenBank) DNA polymerase I [K02335; EC 2.7.7.7]
  ligA (ABRZ00_02145): (GenBank) NAD-dependent DNA ligase LigA [K01972; EC 6.5.1.2]
